Urea degradation in Streptococcus salivarius K12

Class: Nitrogen metabolism. Proteins placed by automatic annotation (unreviewed entries).

Sub-pathway: CO(2) and NH(3) from urea (urease route)
Step 1 of 1: urease (EC 3.5.1.5). Genes: ureB (RSSL_00980, J7SI84), ureA (RSSL_00981, J7TGZ9), ureC (RSSL_00979, J7TWA4)
  urea + 2 H2O + H(+) = hydrogencarbonate + 2 NH4(+) [RHEA:20557]
